Organism: Brevundimonas subvibrioides ATCC 15264, genome GCF_000144605.1 (Alphaproteobacteria); 10 of 14 orthologous groups of one pathway present.

- GlnS, Glutamyl-tRNA synthetase (COG0008; EC 6.1.1.17): BRESU_RS05455 (WP_013268512.1, 282 aa), BRESU_RS08970 (WP_013269222.1, 449 aa), BRESU_RS10650 (WP_013269557.1, 472 aa)
- HemB, Delta-aminolevulinic acid dehydratase (porphobilinogen synthase) (COG0113; EC 4.2.1.24): BRESU_RS09280 (WP_013269286.1, 333 aa)
- HemC, Porphobilinogen deaminase (COG0181; EC 2.5.1.61): BRESU_RS02060 (WP_013267827.1, 315 aa)
- HemD, Uroporphyrinogen-III synthase (COG1587; EC 4.2.1.75): BRESU_RS02055 (WP_013267826.1, 226 aa)
- HemE, Uroporphyrinogen-III decarboxylase (COG0407; EC 4.1.1.37): BRESU_RS01820 (WP_041761207.1, 345 aa)
- HemF, Coproporphyrinogen III oxidase, oxygen-dependent (COG0408; EC 1.3.3.3): BRESU_RS13595 (WP_013270140.1, 295 aa)
- HemN, Coproporphyrinogen III oxidase, SAM-dependent (COG0635; EC 1.3.98.3): BRESU_RS02150 (WP_013267847.1, 383 aa), BRESU_RS10370 (WP_013269501.1, 464 aa)
- HemJ, Protoporphyrinogen oxidase HemJ (COG1981; EC 1.3.99.-): BRESU_RS01830 (WP_013267782.1, 154 aa), BRESU_RS10275 (WP_013269482.1, 170 aa)
- HemH, Protoheme ferro-lyase (ferrochelatase) (COG0276; EC 4.99.1.1): BRESU_RS01825 (WP_013267781.1, 359 aa)
- CysG2, Siroheme synthase (precorrin-2 oxidase/ferrochelatase domain) (COG1648; EC 1.3.1.76): BRESU_RS07360 (WP_013268909.1, 461 aa)
Not found in this genome: HemA (COG0373), HemL (COG0001), FldA (COG0716), HemY (COG1232)

Pathway or system: Heme biosynthesis.
